# Virion - Human immunodeficiency virus - Saimiri boliviensis boliviensis (Bolivian squirrel monkey)
KEGG pathway sbq03260
Organism: Saimiri boliviensis boliviensis (Bolivian squirrel monkey) (Eukaryotes > Animals > Mammals > Primates)
The steps and any description are KEGG's general ones. This genome's genes are matched to them by orthology.
Class: Genetic Information Processing > Information processing in viruses

[Genes]
CCR5 (101029550): C-C chemokine receptor type 5 [K04180]
CXCR4 (101042221): C-X-C chemokine receptor type 4 [K04189]
CD4 (101028824): T-cell surface glycoprotein CD4 [K06454]
101034477: CD209 antigen-like protein 2 isoform X1 [K06563]
